EMBL GEMs Streptomyces pathocidini NRRL B 24287: Pyruvate metabolism
Organism: Streptomyces pathocidini NRRL B 24287
11 reactions and 10 genes.
The model file names no subsystems; reactions are grouped by the subsystem or pathway that their identifiers have in BiGG, VMH, KEGG or MetaCyc, so a group may be only a fragment of its pathway.

- Acetate + ATP <-> Acetyl phosphate + ADP in the cytosol. Acetate kinase (EC 2.7.2.15), encoded by WP_055471493.1.
- Acetyl-CoA + Phosphate <-> Acetyl phosphate + CoA in the cytosol. Phosphotransacetylase (EC 2.3.1.8), encoded by WP_055471494.1.
- Acetate + ATP + CoA -> Acetyl-CoA + AMP + Diphosphate in the cytosol. Acetyl-CoA synthetase (EC 6.2.1.1), encoded by WP_055471828.1 or WP_079101727.1.
- Acetol + H+ + NADPH -> (S)-Propane-1,2-diol + NADP+ in the cytosol. Aldose reductase (acetol), no gene assigned.
- Reduced glutathione + D-Lactaldehyde + NAD+ <-> H+ + (R)-S-Lactoylglutathione + NADH in the cytosol. D-Lactaldehyde NAD+ oxidoreductase (glutathione-formylating), encoded by WP_055472845.1 or WP_055472880.1.
- D-Lactate + NAD+ <-> H+ + NADH + Pyruvate in the cytosol. D-lactate dehydrogenase (EC 1.1.1.28), encoded by WP_055472563.1.
- CoA + H+ + Pyruvate + Flavodoxin (oxidized) - obsolete -> Acetyl-CoA + CO2 + Flavodoxin (reduced) - obsolete in the cytosol. Pyruvate flavodoxin oxidoreductase (EC 1.2.7.-, 1.2.7.1), encoded by WP_055471256.1 and WP_055474290.1.
- CoA + 2 Flavodoxin semi oxidized + Pyruvate -> Acetyl-CoA + CO2 + 2 Flavodoxin reduced + H+ in the cytosol. Pyruvate synthase, no gene assigned.
- H+ + Pyruvate -> Acetaldehyde + CO2 in the cytosol. Pyruvate decarboxylase (EC 4.1.1.1), encoded by WP_055472845.1.
- Acetaldehyde + H+ + NADH -> Ethanol + NAD+ in the cytosol. Alcohol dehydrogenase  reverse rxn  acetaldehyde   ethanol (EC 1.1.1.71), encoded by WP_055470789.1.
- Ethanol + NAD+ <-> Acetaldehyde + H+ + NADH in the cytosol. Alcohol dehydrogenase (ethanol) (EC 1.1.1.71), encoded by WP_055470789.1 or WP_055472880.1.